Cytoskeleton organisation > microtubular network > microtubule dynamics > cortical microtubule organisation > Exocyst complex recruiting factor (VETH)
Eragrostis curvula, MapMan bin assignment (PLAZA 5.0)

Identifier: 20.1.5.4.1
Parent bin: Cytoskeleton organisation > microtubular network > microtubule dynamics > cortical microtubule organisation

Genes assigned to this bin (5):
EJB05_02439, EJB05_29208, EJB05_02485, EJB05_12399, EJB05_53648
